One subsystem of 2070688.3 (emmamglass/ProbioticsAndWomensHealth), a genome-scale metabolic model of Rubneribacter badeniensis: 3 reactions and 4 genes.
The model file names no subsystems; reactions are grouped by the subsystem or pathway that their identifiers have in BiGG, VMH, KEGG or MetaCyc, so a group may be only a fragment of its pathway.
The model names genes by KEGG entries, such as ele:Elen_1838. These are probably homologs, not this organism's own genes.

1. 3-aminopropanal:NAD+ oxidoreductase, EC 1.2.1.-, 1.2.1.19, 1.2.1.3
   3-Aminopropanal + H2O + NAD <=> NADH + 2 H+ + beta-Alanine  (cytosol)
   Genes: ele:Elen_1838 or eyy:EGYY_06650

2. Propanoyl-Coa:(Acceptor) 2,3-Oxidoreductase, EC 1.3.99.3
   Acrylyl-CoA + FADH2 => FAD + Propionyl-CoA  (cytosol)
   Genes: bts:Btus_1728

3. L-Aspartate 1-Carboxy-Lyase (Beta-Alanine-Forming), EC 4.1.1.11, 4.1.1.15
   L-Aspartate + H+ => beta-Alanine + CO2  (cytosol)
   Genes: gpa:GPA_26020

Subsystem: beta-Alanine metabolism